MapMan bin: Protein modification > phosphorylation > protein aspartate phosphatase superfamily > FCP phosphatase families > subcluster H/CPL1-2 phosphatase
Species: Eragrostis curvula
Database: MapMan bin assignment (PLAZA 5.0)
Identifier: 18.4.26.1.5
Parent bin: Protein modification > phosphorylation > protein aspartate phosphatase superfamily > FCP phosphatase families

Genes assigned to this bin (4):
EJB05_38612, EJB05_51471, EJB05_18377, EJB05_20614
